Organism: Lactobacillus amylolyticus DSM 11664. Proteins placed by automatic annotation (unreviewed entries).

Member: D-alanine--[D-alanyl-carrier protein] ligase (EC 6.2.1.54). Genes: dltA (HMPREF0493_0685, D4YT24)
  holo-[D-alanyl-carrier protein] + D-alanine + ATP = D-alanyl-[D-alanyl-carrier protein] + AMP + diphosphate [RHEA:55132]
Other members. Genes: dltB (HMPREF0493_0686, D4YT25), dltC (HMPREF0493_0687, D4YT26)

Pathway: lipoteichoic acid biosynthesis (cell wall biogenesis) in Lactobacillus amylolyticus DSM 11664.
